EMBL GEMs Streptococcus urinalis 2285 97: NAD Metabolism
Organism: Streptococcus urinalis 2285 97
3 reactions and 4 genes.
The model file names no subsystems; reactions are grouped by the subsystem or pathway that their identifiers have in BiGG, VMH, KEGG or MetaCyc, so a group may be only a fragment of its pathway.

- ATP + Deamino-NAD+ + L-Glutamine + H2O -> AMP + L-Glutamate + H+ + NAD+ + Diphosphate in the cytosol. Nicotinate-mononucleotide adenylyltransferase (EC 6.3.5.1), encoded by WP_006740121.1.
- H2O + NMN -> Phosphate + N Ribosylnicotinamide C11H15N2O5 in the cytosol. Nicotinamide ribonucleotide phosphohydrolase (EC 3.1.3.5), encoded by WP_006738592.1.
- Phosphate + N Ribosylnicotinamide C11H15N2O5 <-> H+ + Nicotinamide + Alpha-D-Ribose 1-phosphate in the cytosol. Purine nucleoside phosphorylase (EC 2.4.2.1), encoded by WP_006739162.1 or WP_006740556.1.